# RNA degradation - Janibacter alittae
KEGG pathway jai03018
Organism: Janibacter alittae (Prokaryotes > Bacteria > Actinomycetota > Janibacter)
The steps and any description are KEGG's general ones. This genome's genes are matched to them by orthology.
Only part of this genome's gene assignments is listed here.
Class: Genetic Information Processing > Folding, sorting and degradation

[Genes]
  eno (V1351_12350): enolase 1/2/3 [K01689; EC 4.2.1.11]
  rho (V1351_04210): transcription termination factor Rho [K03628]
  dnaK (V1351_14425): molecular chaperone DnaK [K04043]
  groL (V1351_01535): chaperonin GroEL [K04077; EC 5.6.1.7]
  groL (V1351_12130): chaperonin GroEL [K04077; EC 5.6.1.7]
  ppk2 (V1351_15045): polyphosphate kinase [K22468; EC 2.7.4.34]
